Malonyl-CoA biosynthesis in Tahibacter aquaticus

Class: Lipid metabolism. Proteins placed by automatic annotation (unreviewed entries).

Sub-pathway: malonyl-CoA from acetyl-CoA
Step 1 of 1: biotin carboxylase (EC 6.3.4.14). Genes: DFR29_102488 (A0A4V3DNC0)
  N(6)-biotinyl-L-lysyl-[protein] + hydrogencarbonate + ATP = N(6)-carboxybiotinyl-L-lysyl-[protein] + ADP + phosphate + H(+) [RHEA:13501]
Step 1 of 1: acetyl-CoA carboxytransferase (EC 2.1.3.15). Genes: accA (DFR29_112192, A0A4R6YSC3), accD (DFR29_107267, A0A4R6YWP4)
  N(6)-carboxybiotinyl-L-lysyl-[protein] + acetyl-CoA = N(6)-biotinyl-L-lysyl-[protein] + malonyl-CoA [RHEA:54728]
